Organism: Setaria viridis
Source: MapMan bin assignment (PLAZA 5.0)

Genes assigned to this bin (1):
- LOC117848688 (NAD(P)H-quinone oxidoreductase subunit U, chloroplastic)

MapMan bin: Photosynthesis > photophosphorylation > chlororespiration > NADH dehydrogenase-like (NDH) complex > electron donor-binding subcomplex E > component NdhU
Identifier: 1.1.8.1.5.3
Parent bin: Photosynthesis > photophosphorylation > chlororespiration > NADH dehydrogenase-like (NDH) complex > electron donor-binding subcomplex E
